Limonene and pinene degradation in Candida tropicalis (strain ATCC MYA-3404 / T1)
Subsystem of Path2Models BMID000000141934, a genome-scale metabolic model of Candida tropicalis (strain ATCC MYA-3404 / T1). It holds 1 reaction and 1 gene.
The model assigns no subsystems; reactions are grouped by the KEGG pathway of their KEGG reaction, so a group may be only a fragment of its pathway. Arrows are two-way because the pipeline did not curate directions.

1. Aldehyde:NAD+ oxidoreductase, EC 1.2.1.3
   H2O + perillyl aldehyde + NAD(+) <=> 2 H(+) + NADH(2-) + perillate  (intracellular)
   Genes: CTRG_01342
   KEGG R06366